A KEGG organism pathway
Organism: Botrytis cinerea (gray mold) (Eukaryotes > Fungi > Ascomycetes > Leotiomycetes)
Derived from the reference map by orthology, which does not show that the pathway is active here.

## Reaction sequence 1
(1) D-Mannose => D-Mannose 6-phosphate. ATP + D-Mannose <=> ADP + D-Mannose 6-phosphate (R01326, EC 2.7.1.1). Catalysed by hexokinase: Bchxk (BCIN_11g05700), BCIN_01g09990, Bcglk (BCIN_09g04170).
(2) D-Mannose 6-phosphate <=> D-Mannose 1-phosphate (R01818, EC 5.4.2.8). Catalysed by phosphomannomutase: BCIN_01g06070.
(3) D-Mannose 1-phosphate => GDP-mannose. GTP + D-Mannose 1-phosphate <=> Diphosphate + GDP-mannose (R00885, EC 2.7.7.13). Catalysed by mannose-1-phosphate guanylyltransferase: BCIN_13g05370, Bcpsa1 (BCIN_03g06390).

## Further reactions
  D-Fructose 6-phosphate <=> D-Mannose 6-phosphate. D-Mannose 6-phosphate <=> D-Fructose 6-phosphate (R00772, EC 5.3.1.8). Catalysed by mannose-6-phosphate isomerase: BCIN_14g03810, BCIN_14g00180.
  D-Fructose => D-Fructose 6-phosphate. ATP + D-Fructose <=> ADP + D-Fructose 6-phosphate (R00760, EC 2.7.1.1). Catalysed by hexokinase: Bchxk, BCIN_01g09990, Bcglk.
  D-Fructose 6-phosphate => D-Fructose 1,6-bisphosphate. ATP + D-Fructose 6-phosphate <=> ADP + D-Fructose 1,6-bisphosphate (R00756, EC 2.7.1.11). Catalysed by 6-phosphofructokinase 1: BCIN_08g06300.
  D-Fructose 1,6-bisphosphate => D-Fructose 6-phosphate. D-Fructose 1,6-bisphosphate + H2O <=> D-Fructose 6-phosphate + Orthophosphate (R00762, EC 3.1.3.11). Catalysed by fructose-1,6-bisphosphatase I: Bcfbp1 (BCIN_08g04730).
  D-Fructose 1,6-bisphosphate <=> D-Glyceraldehyde 3-phosphate. D-Fructose 1,6-bisphosphate <=> Glycerone phosphate + D-Glyceraldehyde 3-phosphate (R01068, EC 4.1.2.13). Catalysed by fructose-bisphosphate aldolase, class II: Bcfba1 (BCIN_11g03090), BCIN_07g03760.
  D-Glyceraldehyde 3-phosphate <=> Glycerone phosphate (R01015, EC 5.3.1.1). Catalysed by triosephosphate isomerase (TIM): BCIN_08g05220.
  D-Fructose 6-phosphate => beta-D-Fructose 2,6-bisphosphate. ATP + D-Fructose 6-phosphate <=> ADP + beta-D-Fructose 2,6-bisphosphate (R13202, EC 2.7.1.105). Catalysed by 6-phosphofructo-2-kinase: BCIN_15g03340.
  beta-D-Fructose 2,6-bisphosphate => D-Fructose 6-phosphate. beta-D-Fructose 2,6-bisphosphate + H2O <=> D-Fructose 6-phosphate + Orthophosphate (R00763, EC 3.1.3.46). Catalysed by 6-phosphofructo-2-kinase / fructose-2,6-biphosphatase 2: BCIN_04g05150; 6-phosphofructo-2-kinase / fructose-2,6-biphosphatase 4: BCIN_16g04350.
  D-Fructose 1-phosphate <=> Glycerone phosphate + D-Glyceraldehyde (R02568, EC 4.1.2.13). Catalysed by fructose-bisphosphate aldolase, class II: Bcfba1, BCIN_07g03760.
  D-Glyceraldehyde => D-Glyceraldehyde 3-phosphate. ATP + D-Glyceraldehyde <=> ADP + D-Glyceraldehyde 3-phosphate (R01059, EC 2.7.1.28). Catalysed by triose/dihydroxyacetone kinase / FAD-AMP lyase (cyclizing): BCIN_08g03150.
  1,4-beta-D-Mannan => D-Mannose. 1,4-beta-D-Mannan + (n-1) H2O <=> n D-Mannose (R01332, EC 3.2.1.78). Catalysed by mannan endo-1,4-beta-mannosidase: BCIN_02g07520; mannan endo-1,4-beta-mannosidase: BCIN_03g01440, BCIN_12g00950.
  L-Rhamnofuranose => L-Rhamnono-1,4-lactone. L-Rhamnofuranose + NAD+ <=> L-Rhamnono-1,4-lactone + NADH + H+ (R03942, EC 1.1.1.173). Catalysed by L-rhamnose 1-dehydrogenase: BCIN_14g04170.
  L-Rhamnono-1,4-lactone => L-Rhamnonate. L-Rhamnono-1,4-lactone + H2O <=> L-Rhamnonate (R03772, EC 3.1.1.65). Catalysed by L-rhamnono-1,4-lactonase: BCIN_14g02450.
  L-Rhamnonate => 2-Dehydro-3-deoxy-L-rhamnonate. L-Rhamnonate <=> 2-Dehydro-3-deoxy-L-rhamnonate + H2O (R03774, EC 4.2.1.90). Catalysed by L-rhamnonate dehydratase: BCIN_14g04180.
  2-Dehydro-3-deoxy-L-rhamnonate => (S)-Lactaldehyde. 2-Dehydro-3-deoxy-L-rhamnonate <=> (S)-Lactaldehyde + Pyruvate (R02261, EC 4.1.2.53). Catalysed by 2-keto-3-deoxy-L-rhamnonate aldolase: BCIN_14g02460, BCIN_03g00250.
  ADP-mannose => D-Mannose 1-phosphate. ADP-mannose + H2O <=> AMP + D-Mannose 1-phosphate (R02677, EC 3.6.1.21). Catalysed by ADP-sugar diphosphatase: BCIN_08g01920.
  D-Sorbitol <=> D-Fructose. D-Sorbitol + NAD+ <=> D-Fructose + NADH + H+ (R00875, EC 1.1.1.14). Catalysed by L-iditol 2-dehydrogenase: BCIN_06g03470, BCIN_01g02500.
  L-Sorbose => D-Sorbitol. D-Sorbitol + NADP+ <=> L-Sorbose + NADPH + H+ (R07346, EC 1.1.1.289). Catalysed by sorbose reductase: BCIN_02g00470, BCIN_13g04760, BCIN_16g03380.
  L-Rhamnose => L-Rhamnono-1,4-lactone. L-Rhamnose + NADP+ <=> L-Rhamnono-1,4-lactone + NADPH + H+ (R10788, EC 1.1.1.377, 1.1.1.378). Catalysed by L-rhamnose 1-dehydrogenase: BCIN_14g04170.
  L-Rhamnose => L-Rhamnono-1,4-lactone. L-Rhamnose + NAD+ <=> L-Rhamnono-1,4-lactone + NADH + H+ (R10995, EC 1.1.1.378). Catalysed by L-rhamnose 1-dehydrogenase: BCIN_14g04170.
  D-Mannitol 1-phosphate <=> D-Fructose 6-phosphate. D-Mannitol 1-phosphate + NAD+ <=> D-Fructose 6-phosphate + NADH + H+ (R00758, EC 1.1.1.17). Catalysed by mannitol-1-phosphate 5-dehydrogenase: CND9 (BCIN_15g05600).

This pathway is Fructose and mannose metabolism - Botrytis cinerea (gray mold).
KEGG pathway bfu00051
Class: Metabolism > Carbohydrate metabolism

## Modules complete in this genome
  GDP-Man biosynthesis, Man => GDP-Man (M01015)
  GDP-Man biosynthesis, Fru-6P => GDP-Man (M01000)
